Pyruvate fermentation to lactate in Skermanella stibiiresistens SB22

Class: Fermentation. Proteins placed by automatic annotation (unreviewed entries).

Sub-pathway: (S)-lactate from pyruvate
Step 1 of 1: L-lactate dehydrogenase (EC 1.1.1.27). Genes: N825_28740 (W9GRF4), N825_28340 (W9H5U0)
  (S)-lactate + NAD(+) = pyruvate + NADH + H(+) [RHEA:23444]
